MapMan bin: Protein biosynthesis > ribosome biogenesis > large ribosomal subunit (LSU) > LSU proteome > component RPL17
Species: Brassica oleracea
Database: MapMan bin assignment (PLAZA 5.0)
Identifier: 17.1.2.1.17
Parent bin: Protein biosynthesis > ribosome biogenesis > large ribosomal subunit (LSU) > LSU proteome

Genes assigned to this bin (8):
- BolC2t08447H
- BolC3t19666H
- BolC4t22535H
- BolC4t25123H
- BolC5t31331H
- BolC6t38958H
- BolC6t39152H
- BolC7t42284H
